Alanine, aspartate and glutamate metabolism - Trinickia violacea
KEGG pathway tvl00250
Organism: Trinickia violacea (Prokaryotes > Bacteria > Betaproteobacteria > Trinickia)
The steps and any description are KEGG's general ones. This genome's genes are matched to them by orthology.
Class: Metabolism > Amino acid metabolism

GABA (gamma-Aminobutyrate) shunt (module M00027, complete in this genome):
Step 1: L-Glutamate => 4-Aminobutanoate. L-Glutamate <=> 4-Aminobutanoate + CO2 (R00261, EC 4.1.1.15). Catalysed by glutamate decarboxylase: FAZ95_22690.
Step 2: 4-Aminobutanoate <=> Succinate semialdehyde. 4-Aminobutanoate + 2-Oxoglutarate <=> Succinate semialdehyde + L-Glutamate (R01648, EC 2.6.1.19). Catalysed by 4-aminobutyrate aminotransferase: FAZ95_34065.
Step 3: Succinate semialdehyde => Succinate. Succinate semialdehyde + NAD+ + H2O <=> Succinate + NADH + H+ (R00713, EC 1.2.1.16). Catalysed by succinate-semialdehyde dehydrogenase / glutarate-semialdehyde dehydrogenase: FAZ95_10870, FAZ95_20630, FAZ95_25250, FAZ95_25545, FAZ95_25810, FAZ95_34070. Alternatively: Succinate semialdehyde + NADP+ + H2O <=> Succinate + NADPH + H+ (R00714, EC 1.2.1.16, 1.2.1.79). Catalysed by succinate-semialdehyde dehydrogenase / glutarate-semialdehyde dehydrogenase: FAZ95_10870, FAZ95_20630, FAZ95_25250, FAZ95_25545, FAZ95_25810, FAZ95_34070.

Further reactions:
  L-Glutamate <=> Ammonia + 2-Oxoglutarate. L-Glutamate + NAD+ + H2O <=> 2-Oxoglutarate + Ammonia + NADH + H+ (R00243, EC 1.4.1.2, 1.4.1.3). Catalysed by glutamate dehydrogenase (NAD(P)+): FAZ95_18800; glutamate dehydrogenase: FAZ95_33995.
  L-Glutamate <=> Ammonia + 2-Oxoglutarate. L-Glutamate + NADP+ + H2O <=> 2-Oxoglutarate + Ammonia + NADPH + H+ (R00248, EC 1.4.1.13, 1.4.1.3). Catalysed by glutamate dehydrogenase (NAD(P)+): FAZ95_18800; glutamate synthase (NADPH) large chain: FAZ95_19910; glutamate synthase (NADPH) small chain: FAZ95_19905.
  L-Glutamine + 2-Oxoglutarate => L-Glutamate. 2 L-Glutamate + NADP+ <=> L-Glutamine + 2-Oxoglutarate + NADPH + H+ (R00114, EC 1.4.1.13). Catalysed by glutamate synthase (NADPH) large chain: FAZ95_19910; glutamate synthase (NADPH) small chain: FAZ95_19905.
  L-Glutamate => L-Glutamine. ATP + L-Glutamate + Ammonia <=> ADP + Orthophosphate + L-Glutamine (R00253, EC 6.3.1.2). Catalysed by glutamine synthetase: FAZ95_08020, glnA (FAZ95_08430), glnT (FAZ95_20800), FAZ95_29040, FAZ95_33705, glnA (FAZ95_34430).
  L-Glutamine => Ammonia + L-Glutamate. L-Glutamine + H2O <=> L-Glutamate + Ammonia (R00256, EC 3.5.1.2, 6.3.5.5). Catalysed by glutaminase: FAZ95_30550; carbamoyl-phosphate synthase large subunit: carB (FAZ95_14130); carbamoyl-phosphate synthase small subunit: carA (FAZ95_14135).
  L-Glutamine => Carbamoyl phosphate. 2 ATP + L-Glutamine + HCO3- + H2O <=> 2 ADP + Orthophosphate + L-Glutamate + Carbamoyl phosphate (R00575, EC 6.3.5.5). Catalysed by carbamoyl-phosphate synthase large subunit: carB; carbamoyl-phosphate synthase small subunit: carA.
  L-Glutamine => D-Glucosamine 6-phosphate. L-Glutamine + D-Fructose 6-phosphate <=> L-Glutamate + D-Glucosamine 6-phosphate (R00768, EC 2.6.1.16). Catalysed by glutamine---fructose-6-phosphate transaminase (isomerizing): FAZ95_02280, glmS (FAZ95_20880).
  L-Glutamine => 5-Phosphoribosylamine. 5-Phosphoribosylamine + Diphosphate + L-Glutamate <=> L-Glutamine + 5-Phospho-alpha-D-ribose 1-diphosphate + H2O (R01072, EC 2.4.2.14). Catalysed by amidophosphoribosyltransferase: purF (FAZ95_37650).
  (S)-1-Pyrroline-5-carboxylate <=> L-Glutamate. (S)-1-Pyrroline-5-carboxylate + NAD+ + 2 H2O <=> L-Glutamate + NADH + H+ (R00707, EC 1.2.1.88). Catalysed by 1-pyrroline-5-carboxylate dehydrogenase: pruA (FAZ95_07555), pruA (FAZ95_29890); RHH-type transcriptional regulator, proline utilization regulon repressor / proline dehydrogenase / delta 1-pyrroline-5-carboxylate dehydrogenase: putA (FAZ95_07610), putA (FAZ95_21480).
  (S)-1-Pyrroline-5-carboxylate <=> L-Glutamate. (S)-1-Pyrroline-5-carboxylate + NADP+ + 2 H2O <=> L-Glutamate + NADPH + H+ (R00708, EC 1.2.1.88). Catalysed by 1-pyrroline-5-carboxylate dehydrogenase: pruA; RHH-type transcriptional regulator, proline utilization regulon repressor / proline dehydrogenase / delta 1-pyrroline-5-carboxylate dehydrogenase: putA.
  L-Alanine <=> Pyruvate. L-Alanine + 2-Oxoglutarate <=> Pyruvate + L-Glutamate (R00258, EC 2.6.1.2). Catalysed by alanine-synthesizing transaminase: FAZ95_09755.
  L-Alanine => Pyruvate. L-Alanine + Glyoxylate <=> Pyruvate + Glycine (R00369, EC 2.6.1.44). Catalysed by alanine-glyoxylate transaminase / serine-glyoxylate transaminase / serine-pyruvate transaminase: FAZ95_10440, FAZ95_22050.
  L-Aspartate <=> Oxaloacetate. L-Aspartate + 2-Oxoglutarate <=> Oxaloacetate + L-Glutamate (R00355, EC 2.6.1.1). Catalysed by aspartate aminotransferase: FAZ95_38320.
  L-Aspartate => Oxaloacetate. L-Aspartate + H2O + Oxygen <=> Oxaloacetate + Ammonia + Hydrogen peroxide (R00357, EC 1.4.3.16). Catalysed by L-aspartate oxidase: nadB (FAZ95_04435).
  L-Aspartate => L-Alanine. L-Aspartate <=> L-Alanine + CO2 (R00397, EC 4.1.1.12). Catalysed by aspartate 4-decarboxylase: FAZ95_22685.
  L-Asparagine => L-Aspartate. L-Asparagine + H2O <=> L-Aspartate + Ammonia (R00485, EC 3.5.1.1). Catalysed by L-asparaginase: FAZ95_09625, FAZ95_10665; L-asparaginase / beta-aspartyl-peptidase: FAZ95_14645, FAZ95_25690.
  L-Aspartate => Fumarate. L-Aspartate <=> Fumarate + Ammonia (R00490, EC 4.3.1.1). Catalysed by aspartate ammonia-lyase: FAZ95_06390, aspA (FAZ95_28315).
  L-Aspartate <=> D-Aspartate (R00491, EC 5.1.1.13). Catalysed by aspartate racemase: FAZ95_23070, FAZ95_28310.
  L-Aspartate => N6-(1,2-Dicarboxyethyl)-AMP. GTP + IMP + L-Aspartate <=> GDP + Orthophosphate + N6-(1,2-Dicarboxyethyl)-AMP (R01135, EC 6.3.4.4). Catalysed by adenylosuccinate synthase: FAZ95_10020.
  N6-(1,2-Dicarboxyethyl)-AMP => Fumarate. N6-(1,2-Dicarboxyethyl)-AMP <=> Fumarate + AMP (R01083, EC 4.3.2.2). Catalysed by adenylosuccinate lyase: purB (FAZ95_18810).
  L-Aspartate => N-Carbamoyl-L-aspartate. Carbamoyl phosphate + L-Aspartate <=> Orthophosphate + N-Carbamoyl-L-aspartate (R01397, EC 2.1.3.2). Catalysed by aspartate carbamoyltransferase catalytic subunit: FAZ95_17440, FAZ95_27735.
  L-Aspartate => N-(L-Arginino)succinate. ATP + L-Citrulline + L-Aspartate <=> AMP + Diphosphate + N-(L-Arginino)succinate (R01954, EC 6.3.4.5). Catalysed by argininosuccinate synthase: argG (FAZ95_37725).
  N-(L-Arginino)succinate => Fumarate. N-(L-Arginino)succinate <=> Fumarate + L-Arginine (R01086, EC 4.3.2.1). Catalysed by argininosuccinate lyase: argH (FAZ95_05000), argH (FAZ95_05470), argH (FAZ95_28365).

Compounds on the reference map, across all species:
Ammonia; Pyruvate; L-Glutamate; 2-Oxoglutarate; Oxaloacetate; L-Alanine; Succinate; L-Aspartate; L-Glutamine; Fumarate; L-Asparagine; Citrate; Carbamoyl phosphate; Succinate semialdehyde; 4-Aminobutanoate; D-Glucosamine 6-phosphate; D-Aspartate; N-Carbamoyl-L-aspartate; 2-Oxoglutaramate; N-Acetyl-L-aspartate; 2-Oxosuccinamate; 5-Phosphoribosylamine; N-(L-Arginino)succinate; N6-(1,2-Dicarboxyethyl)-AMP; (S)-1-Pyrroline-5-carboxylate; N-Acetylaspartylglutamate; beta-Citryl-L-glutamate; N-Acetylaspartylglutamylglutamate

Modules complete in this genome:
  GABA (gamma-Aminobutyrate) shunt (M00027)

Related pathways:
  Glycolysis / Gluconeogenesis; Citrate cycle (TCA cycle); Arginine biosynthesis; Purine metabolism; Pyrimidine metabolism; Glycine, serine and threonine metabolism; Monobactam biosynthesis; Lysine biosynthesis; Arginine and proline metabolism; Histidine metabolism; beta-Alanine metabolism; Cyanoamino acid metabolism; D-Amino acid metabolism; Glutathione metabolism; Amino sugar and nucleotide sugar metabolism; Pyruvate metabolism; Glyoxylate and dicarboxylate metabolism; Butanoate metabolism; C5-Branched dibasic acid metabolism; Nicotinate and nicotinamide metabolism; Pantothenate and CoA biosynthesis; Porphyrin metabolism; Nitrogen metabolism
